MapMan bin: Chromatin organisation > post-translational histone modification > histone lysine methylation > class-I histone methyltransferase activities > PRC2 histone methylation complex > associated protein factors > histone H3 demethylase (ICU11/CP)
Species: Lactuca sativa
Database: MapMan bin assignment (PLAZA 5.0)
Identifier: 12.3.3.2.1.2.7
Parent bin: Chromatin organisation > post-translational histone modification > histone lysine methylation > class-I histone methyltransferase activities > PRC2 histone methylation complex > associated protein factors

Genes assigned to this bin (4):
Lsat_1_v5_gn_9_7541 Lsat_1_v5_gn_3_56640 Lsat_1_v5_gn_2_128261 Lsat_1_v5_gn_4_14760
